2838470.7 (emmamglass/ProbioticsAndWomensHealth): Reactions with no subsystem
Organism: Candidatus Bacteroides intestinigallinarum
113 reactions and 256 genes.
Gene identifiers with a prefix, such as fln:FLA_1421, appear to be sequence matches in KEGG and can belong to other species.

1. Pled, EC 2.7.7.65
   2 GTP <=> 2 PPi + 2 H+ + cdiGMP  (cytosol)
   Genes: fln:FLA_1421 or dov:DSCO28_27300 or fgg:FSB75_09435 or pcm:AY601_2202 or kst:KSMBR1_1896 or arac:E0W69_007880 or mfz:AOB57_012800 or arb:A9P82_06070 or msz:MSSIH_1362 or pseg:D3H65_14115 or nko:Niako_1300 or pgo:FSB84_16470 or sbx:CA265_01480 or mpy:Mpsy_1340 or afw:Anae109_3583 or stha:NCTC11429_05170 or paco:AACT_2886 or pep:AQ505_20000 or pek:FFJ24_001360 or agi:FSB73_00420 or mbd:MEBOL_007913 or mpur:MARPU_09760 or acaa:ACAN_0617 or twi:Thewi_2388 or sua:Saut_1873 or chit:FW415_19480 or spdr:G6053_08990 or afw:Anae109_2257 or tjr:TherJR_1765 or gba:J421_2715 or ark:D6B99_09295

2. Phosphodiesterase (Misleading), EC 3.1.4.52
   H2O + cdiGMP <=> 5'-Phosphoguanylyl(3'->5')guanosine + H+  (cytosol)
   Genes: vqi:CCZ37_04540

3. 3'(2'),5'-BISPHOSPHATE-NUCLEOTIDASE-RXN, EC 3.1.3.7
   Adenosine 3-5-bisphosphate + H2O => AMP + Phosphate  (cytosol)
   Genes: boa:Bovatus_00259 or kst:KSMBR1_2007 or boa:Bovatus_04092

4. dTDPglucose 4-epimerase, EC 5.1.3.2
   dTDPglucose <=> dTDP-galactose  (cytosol)
   Genes: bmx:BMS_1207 or bvs:BARVI_07710 or boa:Bovatus_01090 or caby:Cabys_1533 or nfl:COO91_07566

5. ATP:N-acetyl-D-hexosamine 1-phosphotransferase, EC 2.7.1.162
   N-Acetyl-D-hexosamine + ATP <=> 2-acetamido-2-deoxy-1-O-phosphonato-alpha-D-glucopyranose + ADP + H+  (cytosol)
   Genes: arca:HC352_08700

6. ATP:N-acetyl-D-glucosamine 1-phosphotransferase, EC 2.7.1.162
   ATP + N-Acetyl-beta-D-glucosamine <=> ADP + H+ + 2-acetamido-2-deoxy-1-O-phosphonato-alpha-D-glucopyranose  (cytosol)
   Genes: pfus:ADJ77_02985 or rva:Rvan_3095

7. biotin carboxylase, EC 6.3.4.14
   H2CO3 + Holo-[carboxylase] + ATP <=> Carboxybiotin-carboxyl-carrier protein + ADP + Phosphate + H+  (cytosol)
   Genes: diz:CT688_04470 or boa:Bovatus_01493 or boa:Bovatus_01938

8. N-Acetylmuramoyl-Ala amidohydrolase, EC 3.5.1.28
   N-Acetylmuramoyl-Ala + H2O <=> N-Acetyl-D-muramoate + L-Alanine  (cytosol)
   Genes: ssr:SALIVB_1124 or afla:FHG64_01435 or boa:Bovatus_01994 or bxy:BXY_05110 or boa:Bovatus_00221 or roc:HF520_02550 or boa:Bovatus_01592 or pmw:B2K_16365 or bxy:BXY_13220 or boa:Bovatus_01941 or acl:ACL_0268 or boa:Bovatus_03282 or bxy:BXY_45280 or agd:FRZ59_04470 or btho:Btheta7330_03247 or aaz:ADJ80_07310 or lagl:BEN83_03485 or pms:KNP414_01230 or pof:GS400_17020 or cth:Cthe_0605 or aso:SFBmNL_00249 or top:TOPB45_0428 or boa:Bovatus_01368 or asf:SFBM_0237 or hmn:HM131_05015 or bxy:BXY_01750 or sacc:EYD13_21970 or spsy:AZE41_12685 or boa:Bovatus_02212 or boa:Bovatus_00492

9. Protein biosynthesis
   0.5 L-Alanine + 0.25 L-Arginine + 0.5 L-Asparagine + 0.5 L-Aspartate + 0.05 L-Cysteine + 0.25 L-Glutamine + 0.5 L-Glutamate + 0.5 Glycine + 0.05 L-Histidine + 0.5 L-Isoleucine + 0.5 L-Leucine + 0.5 L-Lysine + 0.25 L-Methionine + 0.5 L-Phenylalanine + 0.25 L-Proline + 0.5 L-Serine + 0.5 L-Threonine + 0.05 L-Tryptophan + 0.25 L-Tyrosine + 0.5 L-Valine + H2O + 20 ATP => Protein biosynthesis + 20 ADP + 20 Phosphate  (cytosol)

10. Biomass Reaction
   0.4 Protein biosynthesis + 0.15 RNA transcription + 0.05 DNA replication + 0.05 Lipid + 0.2 Cell Wall polymer + 0.2 Cofactor Pool + 20 H2O + 20 ATP => Biomass + 20 ADP + 20 Phosphate  (cytosol)

11. Fructokinase, EC 2.7.1.1, 2.7.1.4
   ATP + D-Fructose <=> D-fructose-6-phosphate + ADP + H+  (cytosol)
   Genes: bme:BMEI1779 or boa:Bovatus_03390 or bxy:BXY_35600 or boa:Bovatus_02430 or bxy:BXY_14300

12. Cellobiose 2-epimerase, EC 5.1.3.11
   beta-Cellobiose <=> D-Glucosyl-D-mannose  (cytosol)
   Genes: fse:DI487_13645 or bdo:EL88_18345

13. CTP:tRNA cytidylyltransferase, EC 2.7.7.72
   CTP + tRNA with a 3' cytidine <=> tRNA with a 3' CC + PPi + H+  (cytosol)
   Genes: maes:Ga0123461_1296 or gfo:GFO_2283

14. ATP:tRNA adenylyltransferase, EC 2.7.7.72
   tRNA with a 3' CC + ATP <=> tRNA with a 3' CCA end + PPi + H+  (cytosol)
   Genes: maes:Ga0123461_1296 or gfo:GFO_2283

15. Glycodeoxycholate amidohydrolase, EC 3.5.1.24
   Glycodeoxycholate + H2O <=> Deoxycholate + Glycine  (cytosol)
   Genes: adp:NCTC12871_00060 or lss:NCTC12082_00361

16. Taurodeoxycholate amidohydrolase, EC 3.5.1.24
   Taurodeoxycholate + H2O <=> Taurine + Deoxycholate  (cytosol)
   Genes: adp:NCTC12871_00060 or lss:NCTC12082_00361

17. R05659
   2-Inosose => D-2,3-Diketo 4-deoxy-epi-inositol + H2O  (cytosol)
   Genes: add:HUW48_22575 or psac:PSM36_2323 or tez:BKM78_09430

18. 2-dehydro-L-idonate:NADP+ 5-oxidoreductase, EC 1.1.1.274
   2-Dehydro-D-galactonate + NADP <=> 2,5-diketo-D-gluconate + NADPH + H+  (cytosol)
   Genes: bdh:GV66_03255 or bdh:GV66_03250

19. O3-Acetyl-L-serine acetate-lyase (adding hydrogen sulfide), EC 2.5.1.47, 2.5.1.49
   O-Acetyl-L-serine + trdrd + H2S2O3 <=> trdox + Acetate + H+ + Sulfite + L-Cysteine  (cytosol)
   Genes: bxy:BXY_14000 or boa:Bovatus_04924 or deu:DBW_0252 or boa:Bovatus_01910 or bxy:BXY_09990 or bcae:A4V03_17920 or pfla:Pflav_073950

20. acetate:[acyl-carrier-protein] ligase (AMP-forming), EC 6.2.1.35
   ATP + Acetate + ACP <=> PPi + AMP + H+ + Acetyl-ACP  (cytosol)

21. Hydrogen Sulfide Nadp Oxidoreductase
   3 H2O + NADP + H2S <=> NADPH + 5 H+ + Sulfite  (cytosol)
   Genes: gme:Gmet_3430 or sgy:Sgly_1896 or abl:A7H1H_0717 or rpc:RPC_0660 or obt:OPIT5_22770

22. 1.3.1.10-RXN, EC 1.3.1.104, 1.3.1.39
   Acyl-[acyl-carrier protein] + NADP <=> trans-2,3-Dehydroacyl-[acyl-carrier protein] + NADPH + H+  (cytosol)
   Genes: bxy:BXY_32950

23. (FeFe)-hydrogenase, EC 1.12.7.2, 1.12.99.-
   2 H+ + 2 Reducedferredoxin <=> H2 + 2 Oxidizedferredoxin  (cytosol)
   Genes: boa:Bovatus_04659 or atm:ANT_22050 or mfo:Metfor_0144 or dwd:DSCW_39420 or ctc:CTC_02417

24. 2-oxoglutarate synthase, EC 1.2.7.3
   CO2 + H+ + Succinyl-CoA + Reducedferredoxin <=> CoA + 2-Oxoglutarate + Oxidizedferredoxin  (cytosol)
   Genes: bxy:BXY_19990 or gsb:GSUB_06830 or phy:AJ81_02945 or bcac:CGC64_10280 or bxy:BXY_15340 or bxy:BXY_15370 or bth:BT_0333 or bcae:A4V03_17365

25. rxn41598_c, EC 1.18.6.2
   12 Reduced-ferredoxins + 40 H2O + 40 ATP + N2 <=> 12 Oxidized-ferredoxins + 40 ADP + 40 Phosphate + 2 NH3 + 26 H+ + 3 H2  (cytosol)

26. RXN-11289
   Isopentenyldiphosphate + DMAPP + H2 <=> PPi + 4 H+ + neryl diphosphate  (cytosol)

27. RXN-11280
   neryl diphosphate + 3 H+ <=> neryl cation + PPi  (cytosol)

28. RXN-11281
   neryl cation <=> alpha-terpinyl cation + H2  (cytosol)

29. RXN-11287
   alpha-terpinyl cation <=> (-)-beta-Phellandrene + H+  (cytosol)

30. Cyanoglycoside glucohydrolase, EC 3.2.1.21
   Cyanoglycoside + H2O <=> Cyanohydrin + D-Glucose  (cytosol)
   Genes: boa:Bovatus_03424 or bxy:BXY_29000 or bxy:BXY_19000 or bcac:CGC64_08345 or xhy:FZ025_16700 or ttu:TERTU_3750 or boa:Bovatus_04381 or bvs:BARVI_10635 or pary:A4V02_09075 or boa:Bovatus_03075 or boa:Bovatus_03064 or bfs:BF9343_2818 or noa:BKM31_32915 or pgo:FSB84_24785 or boa:Bovatus_03146 or boa:Bovatus_02941 or lpk:LACPI_0678 or dys:G7050_14995 or boa:Bovatus_03153 or bis:DXK01_002960 or salh:HMF8227_00894 or boa:Bovatus_04948 or boa:Bovatus_02942 or boa:Bovatus_03683 or bcae:A4V03_00180 or bun:Bun01g_10240

31. B-Galactosidase, EC 3.2.1.108, 3.2.1.23
   D-Glucose + Galactose => LACT + H2O  (cytosol)
   Genes: lyj:FKV23_15025 or ttj:TTHB032 or ttf:THTE_2820 or boa:Bovatus_03800 or bcel:BcellWH2_02971 or dys:G7050_00520 or boa:Bovatus_00864 or boa:Bovatus_01699 or boa:Bovatus_00033 or boa:Bovatus_00659 or pbt:ING2E5B_2293 or pmw:B2K_29645 or dys:G7050_11075 or lrs:PX52LOC_03356 or marf:CJ739_943 or sbh:SBI_02640 or fgg:FSB75_17425 or boa:Bovatus_04513 or grc:GI584_21610 or bxy:BXY_04110 or alus:STSP2_02529 or bun:Bun01g_08480 or paeh:H70357_13430 or bxy:BXY_37750 or bxy:BXY_10630 or coc:Coch_1011 or pbk:Back11_57910 or bxy:BXY_48310 or vbh:CMV30_06060 or vbh:CMV30_05015 or mbas:ALGA_0699 or boa:Bovatus_03459 or psn:Pedsa_3402 or boa:Bovatus_03065 or tsc:TSC_c19250

32. Atp:L-Selenomethione S-Adenosyltransferase, EC 2.5.1.6
   H2O + ATP + Selenomethionine <=> Se-Adenosylselenomethionine + Phosphate + PPi + H+  (cytosol)
   Genes: bcae:A4V03_18450

33. tRNA containing 5-carboxymethylaminomethyl-2-thiouridine:oxygenoxidoreductase, EC 1.5.3.-
   tRNA containing cnm5s2U + H2O + O2 <=> tRNA containing 5-aminomethyl-2-thiouridine + H2O2 + Glyoxalate  (cytosol)
   Genes: opo:DSM2777_18330

34. S-adenosyl-L-methionine:tRNA 5-methylaminomethyl-2-thiouridinemethyltransferase, EC 2.1.1.61
   tRNA containing 5-aminomethyl-2-thiouridine + S-Adenosyl-L-methionine <=> tRNA containing 5-methylaminomethyl-2-thiouridylate + S-Adenosyl-homocysteine + H+  (cytosol)
   Genes: opo:DSM2777_18330

35. rxn03282, EC 1.1.1.1
   5beta-Cholestane-3alpha,7alpha,26-triol + NAD <=> 3alpha,7alpha-Dihydroxy-5beta-cholestan-26-al + NADH + H+  (cytosol)
   Genes: bfr:BF1290

36. ATP:adenylylsulfate 3'-phosphotransferase, EC 2.7.1.25
   ATP + Adenylylselenate <=> 3'-Phosphoadenylylselenate + ADP + H+  (cytosol)
   Genes: alus:STSP2_00020 or aol:S58_11700 or boa:Bovatus_00261 or gxl:H845_1736 or bbt:BBta_6984 or fer:FNB15_04195

37. Melibiose Galactohydrolase (Glc-A)
   H2O + Melibiose <=> Galactose + ALPHA-D-GLUCOSE  (cytosol)
   Genes: bdh:GV66_03505 or pob:LPB03_10260 or bxy:BXY_20040 or bcae:A4V03_14955 or boa:Bovatus_03546 or bcac:CGC64_03505 or bcel:BcellWH2_00425 or bxy:BXY_26070 or orh:Ornrh_1411 or bxy:BXY_26080 or bvs:BARVI_10620

38. 4-O-beta-D-mannopyranosyl-D-glucopyranose:phosphate alpha-D-mannosyltransferase, EC 2.4.1.281
   D-Mannose1-phosphate + ALPHA-D-GLUCOSE => (Glc)1 (Man)1 + Phosphate  (cytosol)
   Genes: rix:RO1_18090 or bxy:BXY_21170 or cew:EKH84_20035 or bun:Bun01g_02480

39. 3-O-alpha-D-glucopyranosyl-D-glucopyranose:phosphate beta-D-glucosyltransferase, EC 2.4.1.279
   beta-D-Glucose 1-phosphate + ALPHA-D-GLUCOSE => Nigerose + Phosphate  (cytosol)
   Genes: paej:H70737_22190

40. Sn Glycerol 3 Phosphate D Glucose 6 Phosphotransferase
   Glycerol-3-phosphate + ALPHA-D-GLUCOSE <=> D-glucose-6-phosphate + Glycerol  (cytosol)

41. cardiolipin synthase (periplasmic, n-C18:0)
   2 Phosphatidylglycerol dioctadecanoyl <=> Glycerol + cardiolipin tetraoctadecanoyl  (cytosol)

42. cardiolipin hydrolase (periplasm, n-C18:0)
   cardiolipin tetraoctadecanoyl + H2O <=> Phosphatidylglycerol dioctadecanoyl + 1,2-dioctadecanoyl-sn-glycerol 3-phosphate  (cytosol)

43. Phospholipase A2 (phosphatidate, n-C18:0) (periplasm), EC 3.1.1.4
   1,2-dioctadecanoyl-sn-glycerol 3-phosphate + H2O <=> ocdca + 1-octadecanoyl-sn-glycerol 3-phosphate + 2 H+  (cytosol)

44. Lysophospholipase L1 (2-acylglycerophosphotidate, n-C18:0) (periplasm), EC 3.1.1.5
   H2O + 1-octadecanoyl-sn-glycerol 3-phosphate <=> H+ + Glycerol-3-phosphate + ocdca  (cytosol)

45. Lysophospholipase L2 (2-acylglycerophosphotidate, n-C16:0), EC 3.1.1.5
   2-hexadecanoyl-sn-glycerol 3-phosphate + H2O <=> 2 H+ + Glycerol-3-phosphate + Palmitate  (cytosol)

46. Phosphatidylglycerol synthase (n-C16:0), EC 2.7.8.5
   CDP-1,2-dihexadecanoylglycerol + Glycerol-3-phosphate <=> Phosphatidylglycerophosphate dihexadecanoyl + CMP  (cytosol)

47. Lipid composition
   0.005 Phosphatidylglycerophosphate ditetradecanoyl + 0.005 Phosphatidylglycerophosphate dihexadecanoyl + 0.005 Phosphatidylglycerol dioctadecanoyl + 0.005 Diglucosyl-1,2 dipalmitoylglycerol + 0.005 Diglucosyl-1,2 dimyristoylglycerol + 0.005 Monoglucosyl-1,2 dipalmitoylglycerol + 0.005 Monoglucosyl-1,2 dimyristoylglycerol => Lipid  (cytosol)

48. glycerol-3-phosphate acyltransferase (C14:0), EC 2.3.1.15
   Glycerol-3-phosphate + Myristoyl-ACP <=> 1-tetradecanoyl-sn-glycerol 3-phosphate + ACP  (cytosol)

49. 1-tetradecanoyl-sn-glycerol 3-phosphate O-acyltransferase (n-C14:0), EC 2.3.1.51
   1-tetradecanoyl-sn-glycerol 3-phosphate + H+ + Myristoyl-ACP <=> 1,2-ditetradecanoyl-sn-glycerol 3-phosphate + ACP  (cytosol)

50. CDP-diacylglycerol synthetase (n-C14:0), EC 2.7.7.41
   1,2-ditetradecanoyl-sn-glycerol 3-phosphate + CTP <=> CDP-1,2-ditetradecanoylglycerol + PPi + H+  (cytosol)

51. Phosphatidylglycerol synthase (n-C14:0), EC 2.7.8.5
   Glycerol-3-phosphate + CDP-1,2-ditetradecanoylglycerol <=> Phosphatidylglycerophosphate ditetradecanoyl + CMP  (cytosol)

52. diacylglycerol kinase (n-C14:0), EC 2.7.1.107
   1,2-Diacyl-sn-glycerol ditetradecanoyl + ATP <=> ADP + 1,2-ditetradecanoyl-sn-glycerol 3-phosphate  (cytosol)

53. Phospholipase A1 (phosphatidate, n-C16:0) (periplasm), EC 3.1.1.32
   H2O + 1,2-dihexadecanoyl-sn-glycerol 3-phosphate <=> H+ + Palmitate + 2-hexadecanoyl-sn-glycerol 3-phosphate  (cytosol)

54. Dihydrolipoamide Dehydrogenase, EC 1.8.1.4
   Dihydrolipoamide + NAD <=> NADH + H+ + Lipoamide  (cytosol)
   Genes: psez:HME7025_01833 or bxy:BXY_23280 or boa:Bovatus_00154

55. 3-Methyl-2-Oxobutanoate:Lipoamide Oxidoreductase(Decarboxylating And Acceptor-2-Methylpropanoylating), EC 1.2.4.4
   3-Methyl-2-oxobutanoate + Lipoamide + H+ => S-(2-Methylpropionyl)-dihydrolipoamide + CO2  (cytosol)
   Genes: boa:Bovatus_00157 or sta:STHERM_c19760 or vbs:EGM51_15505

56. 2-oxoisovalerate dehydrogenase, putative / 3-methyl-2-oxobutanoate dehydrogenase, putative / branched-chain alpha-keto acid dehydrogenase E1 alpha subunit, putative, EC 1.2.4.4
   2-Oxo-3-methylvalerate + H+ + Lipoamide <=> S-(2-Methylbutanoyl)-dihydrolipoamide + CO2  (cytosol)
   Genes: boa:Bovatus_00157 or sta:STHERM_c19760 or vbs:EGM51_15505

57. Os03g0599800 protein, EC 5.4.99.30
   UDP-L-arabinofuranose <=> UDP-L-arabinose  (cytosol)
   Genes: sus:Acid_0349

58. Monocarboxylic acid amide amidohydrolase, EC 3.5.1.4
   Monocarboxylic acid amide + H2O <=> NH3 + Carboxylic acid  (cytosol)
   Genes: lagg:B0E33_10030 or vei:Veis_0353

59. Nicotinate Nucleotide Pyrophosphate Phosphoribosyltransferase Carboxylating
   3 Quinolinate + H+ + 5 PRPP => 13 CO + 6 PPi + 3 Nicotinate ribonucleotide  (cytosol)
   Genes: boa:Bovatus_01648

60. [enzyme]-S-sulfanylcysteine:tRNA-uridine sulfurtransferase(ATP-hydrolysing), EC 2.8.1.4
   tRNA uridine + C15812 + ATP <=> tRNA containing s2U + C15811 + PPi + AMP  (cytosol)
   Genes: boa:Bovatus_03486 or boa:Bovatus_00053 or bxy:BXY_30020

61. GDP-mannose:D-Glc-beta-(1->4)-Glc-alpha-1-diphospho-ditrans,octacis-undecaprenol 3-alpha-mannosyltransferase, EC 2.4.1.252
   D-Glc-beta-(1->4)-Glc-alpha-1-diphospho-ditrans,octacis-undecaprenol + GDP-mannose <=> D-Man-alpha-(1->3)-D-Glc-beta-(1->4)-D-Glc-alpha-1-diphospho-ditrans,octacis-undecaprenol + GDP  (cytosol)
   Genes: mmb:Mmol_1788

62. R05617_c
   14 Farnesylfarnesylgeraniol + 37 1-4-Dihydroxy-2-naphthoate <=> 47 2dmmq7 + 27 CO2 + 14 PPi + 135 H+  (cytosol)
   Genes: boa:Bovatus_01956

63. Alpha-Amylase, Amy3, Putative / 1,4-Alpha-D-Glucan Glucanohydrolase, Putative, EC 3.2.1.1
   Starch <=> Dextrin  (cytosol)
   Genes: badl:BADO_1639 or boa:Bovatus_04538

64. Udp Glucose Nad 6 Oxidoreductase
   H2O + NAD + UDP-glucose => NADH + 4 H+ + UDPglucuronate  (cytosol)
   Genes: boa:Bovatus_00231 or boa:Bovatus_00799

65. Alpha-D-Glucuronate:N-Acetyl-Beta-D-Galactosaminyl-(1->4)-Beta-D-Glucuronosyl-Proteoglycan 3-Beta-Glucuronosyltransferase, EC 2.4.1.226
   N-Acetyl-beta-D-galactosaminyl-(1->4)-beta-D- glucuronosylproteoglycan + UDPglucuronate <=> beta-D-Glucuronosyl-(1->3)-N-acetyl-beta-D-galactosaminyl-(1->4)- beta-D-glucuronosylproteoglycan + UDP  (cytosol)
   Genes: this:HZT40_01845 or cph:Cpha266_2341

66. NADH:(quinone-acceptor) oxidoreductase, EC 1.6.5.2
   Vitamin K + NADH + H+ <=> Reduced Vitamin K + NAD  (cytosol)
   Genes: bcz:BCE33L3128 or bbp:BBPR_1114 or dat:HRM2_16600

67. 4-(phosphonooxy)threonine:NAD oxidoreductase, EC 1.1.1.262
   NAD + 4-(Phosphonooxy)-threonine => NADH + CO2 + 3-Amino-2-oxopropyl phosphate  (cytosol)
   Genes: bth:BT_4374

68. Cytochrome C Oxidase, EC 1.7.2.1, 1.9.3.1
   O2 + 4 H+ + 4 Cytochrome c2+ <=> 2 H2O + 4 Cytochrome c3+  (cytosol)
   Genes: pcaf:DSC91_005712 or buz:AYM40_01460 or hhy:Halhy_4875

69. Udp-N-Acetyl-D-Galactosamine:D-Glucuronyl-N-Acetyl-1,3-Beta-D-Galactosaminylproteoglycan Beta-1,4-N-Acetylgalactosaminyltransferase, EC 2.4.1.175
   D-Glucuronyl-N-acetyl-1,3-beta-D-galactosaminylproteoglycan + UDP-N-acetyl-D-galactosamine <=> N-Acetyl-beta-D-galactosaminyl-1,4-beta-D-glucuronyl-N-acetyl-1,3- beta-D-galactosaminylproteoglycan + UDP  (cytosol)
   Genes: this:HZT40_01845 or cph:Cpha266_2341

70. 4-amino-4-deoxy-alpha-L-arabinopyranosyl ditrans,octacis-undecaprenyl phosphate:KDO2-lipid A 4-amino-4-deoxy-alpha-L-arabinopyranosyltransferase, EC 2.4.2.43
   kdo2-lipid a + Undecaprenyl phosphate alpha-L-Ara4N <=> alpha-Kdo-(2->4)-alpha-Kdo-(2->6)-[4-P-L-Ara4N]-lipid A + (2Z,6Z,10Z,14Z,18Z,22Z,26Z,30Z,34E,38E)-3,7,11,15,19,23,27,31,35,39,43-undecamethyltetratetraconta-2,6,10,14,18,22,26,30,34,38,42-undecaen-1-yl phosphate  (cytosol)
   Genes: dat:HRM2_18310

71. UDP-glucose:ditrans,octacis-undecaprenyl-phosphate glucose phosphotransferase, EC 2.7.8.31
   (2Z,6Z,10Z,14Z,18Z,22Z,26Z,30Z,34E,38E)-3,7,11,15,19,23,27,31,35,39,43-undecamethyltetratetraconta-2,6,10,14,18,22,26,30,34,38,42-undecaen-1-yl phosphate + UDP-glucose <=> alpha-D-Glucopyranosyl-diphospho-ditrans,octacis-undecaprenol + UMP  (cytosol)
   Genes: boa:Bovatus_00228 or bsa:Bacsa_0200 or agv:OJF2_64560 or bxy:BXY_01710

72. Undecaprenyl Phosphate-Alpha-L-Ara4N Transferase, EC 2.4.2.43
   Lipid IV(A) + Undecaprenyl phosphate alpha-L-Ara4N <=> Lipid IIA + (2Z,6Z,10Z,14Z,18Z,22Z,26Z,30Z,34E,38E)-3,7,11,15,19,23,27,31,35,39,43-undecamethyltetratetraconta-2,6,10,14,18,22,26,30,34,38,42-undecaen-1-yl phosphate  (cytosol)
   Genes: dat:HRM2_18310

73. Undecaprenyl Phosphate-Alpha-L-Ara4N Transferase, EC 2.4.2.43
   kdo2-lipid iva + Undecaprenyl phosphate alpha-L-Ara4N <=> 4'-alpha-L-Ara4N-alpha-KDO-(2->4)-alpha-KDO-(2->6)-lipid IVA + (2Z,6Z,10Z,14Z,18Z,22Z,26Z,30Z,34E,38E)-3,7,11,15,19,23,27,31,35,39,43-undecamethyltetratetraconta-2,6,10,14,18,22,26,30,34,38,42-undecaen-1-yl phosphate  (cytosol)
   Genes: dat:HRM2_18310

74. (S)-2-Acetolactate pyruvate-lyase (carboxylating), EC 2.2.1.6
   2-Hydroxyethyl-ThPP + Pyruvate <=> (2S)-2-hydroxy-2-methyl-3-oxobutanoate + TPP  (cytosol)
   Genes: bcae:A4V03_13515 or bxy:BXY_12260

75. (S)-2-Aceto-2-hydroxybutanoate pyruvate-lyase (carboxylating), EC 2.2.1.6
   2-Oxobutyrate + 2-Hydroxyethyl-ThPP <=> 2-Aceto-2-hydroxybutanoate + TPP  (cytosol)
   Genes: bcae:A4V03_13515 or bxy:BXY_12260

76. 2-Acetolactate pyruvate-lyase (carboxylating), EC 2.2.1.6
   Pyruvate + 2-Hydroxyethyl-ThPP <=> TPP + ALCTT  (cytosol)
   Genes: bcae:A4V03_13515 or bxy:BXY_12260

77. GDP-mannose:GlcA-beta-(1->2)-D-Man-alpha-(1->3)-D-Glc-beta-(1->4)-D-Glc-alpha-1-diphospho-ditrans,octacis-undecaprenol 4-beta-mannosyltransferase, EC 2.4.1.251
   D-GlcA-beta-(1->2)-D-Man-alpha-(1->3)-D-Glc-beta-(1->4)-D-Glc-alpha-1-diphospho-ditrans,octacis-undecaprenol + GDP-mannose <=> D-Man-beta-(1,4)- GlcA-beta-(1,2)-D-Man-alpha-(1,3)-D-Glc-beta-(1,4)-Glc-alpha-1-diphosphoundecaprenol + GDP  (cytosol)
   Genes: mik:FOE78_04005 or ecog:FIV45_07895

78. Histidinol dehydrogenase, EC 1.1.1.23
   H2O + 2 NAD + L-Histidinol <=> 2 NADH + 3 H+ + L-Histidine  (cytosol)
   Genes: boa:Bovatus_00096 or tpi:TREPR_3204

79. Fadh2:Nad+ Oxidoreductase, EC 1.5.1.37
   NADH + FAD + H+ <=> NAD + FADH2  (cytosol)
   Genes: psil:PMA3_18105

80. Reduced-Riboflavin:Nad+ Oxidoreductase, EC 1.5.1.30, 1.5.1.41
   NADH + 2 H+ + Riboflavin <=> Reduced riboflavin + NAD  (cytosol)
   Genes: psil:PMA3_18105

81. Protein N6 Octanoyl Lysine Sulfur Sulfurtransferase
   2 S + S-Adenosyl-L-methionine + Protein N6-(octanoyl)lysine <=> L-Methionine + H+ + 5'-Deoxyadenosine + Protein N6-(lipoyl)lysine  (cytosol)
   Genes: boa:Bovatus_04480

82. Aconitate Hydratase, Glyoxysome, EC 4.2.1.3
   Citrate <=> Isocitrate  (cytosol)
   Genes: hyf:DTO96_101282 or bxy:BXY_12310

83. tRNA-guanine:queuine tRNA-ribosyltransferase, EC 2.4.2.29
   Base Q + tRNA guanine <=> tRNA queuine + Guanine  (cytosol)
   Genes: boa:Bovatus_00793 or psf:PSE_3210

84. Methanol Hydrogen Peroxide Oxidoreductase, EC 1.11.1.21, 1.11.1.6, 1.11.1.7
   H2O2 + Methanol => 2 H2O + Formaldehyde  (cytosol)
   Genes: boa:Bovatus_02026

85. Purine-Nucleoside:Phosphate Ribosyltransferase, EC 2.4.2.1
   Purine + Ribose 1-phosphate => Nebularine + Phosphate  (cytosol)
   Genes: bxy:BXY_17750

86. glutathione-disulfide reductase, EC 1.8.1.7
   NADH + H+ + Oxidized glutathione <=> NAD + 2 GSH  (cytosol)
   Genes: llm:llmg_2331

87. Glucose 6-Phosphate Dehydrogenase (G6P-A), EC 1.1.1.49
   NADP + 6-O-phosphonato-alpha-D-glucopyranose <=> NADPH + H+ + 6-phospho-D-glucono-1-5-lactone  (cytosol)
   Genes: bxy:BXY_08900

88. Se-Adenosylselenohomocysteine hydrolase, EC 3.3.1.1
   Se-Adenosylselenohomocysteine + H2O <=> Selenohomocysteine + Adenosine  (cytosol)
   Genes: boa:Bovatus_02863

89. Cofactor Pool
   0.005 Mn2+ + 0.005 Na+ + 0.005 Ca2+ + 0.005 K+ + 0.005 BIOT + 0.005 PAN + 0.005 Pyridoxol + 0.005 Folate + 0.005 Nicotinamide + 0.005 ABEE + 0.005 Riboflavin + 0.005 Thiamin + 0.005 Co2+ + 0.005 Mg + 0.005 Fe2+ + 0.005 Cl- + 0.005 Acetyl-CoA + 0.0005 CoA + 0.0005 FAD + 0.005 NAD + 0.005 NADH + 0.005 NADP + 0.005 NADPH + 0.005 ATP + 0.005 ADP + 0.5 Phosphate + 0.005 PPi + 0.005 GTP + 0.005 GDP => Cofactor Pool  (cytosol)

90. B-Ketoacyl Synthetase (Palmitate, N-C16:0)
   14 NADPH + Acetyl-CoA + 20 H+ + 7 Malonyl-CoA => 6 H2O + 14 NADP + 8 CoA + 7 CO2 + Palmitate  (cytosol)

91. DNA replication
   dATP + 0.5 dCTP + TTP + 0.5 dGTP + 4 ATP + H2O => DNA replication + 4 ADP + 4 Phosphate + PPi  (cytosol)

92. RNA transcription
   0.5 CTP + 0.5 UTP + 2 ATP + 0.5 GTP + H2O => RNA transcription + 2 ADP + 2 Phosphate + PPi  (cytosol)

93. alcohol dehydrogenase [NAD(P)+], EC 1.1.1.71
   Fenchyl alcohol + NADP + H+ <=> (S)-(-)-Citronellal + NADPH  (cytosol)

94. Aldehyde Dehydrogenase [Nad(P)+], EC 1.2.1.5
   H2O + NADP + (S)-(-)-Citronellal <=> NADPH + Decanoate  (cytosol)

95. Sodium Pump, EC 3.6.3.9, 7.2.2.l
   2 K+ [extracellular] + 3 Na+ [extracellular] + H2O [extracellular] + ATP [cytosol] <=> ADP [cytosol] + Phosphate [cytosol] + H+ [cytosol] + 2 K+ [cytosol] + 3 Na+ [cytosol]

96. Fatty acid oxidation (octadecanoate)
   8 NADH + PPi + AMP + 9 Acetyl-CoA + 9 H+ + 8 FADH2 => 8 H2O + ATP + 8 NAD + 9 CoA + 8 FAD + ocdca  (cytosol)

97. Peptidoglycan synthesis
   Undecaprenyl-diphospho-N-acetylmuramoyl-(N-acetylglucosamine)-L-alanyl-gamma-D-glutamyl-L-lysyl-D-alanyl-D-alanine + Undecaprenyl-diphospho-N-acetylmuramoyl--N-acetylglucosamine-L-ala-D-glu-meso-2-6-diaminopimeloyl-D-ala-D-ala + 4 ATP + H2O => generic peptidoglycan (mass) + Bactoprenyl diphosphate + 0.5 D-Alanine + 4 ADP + 4 Phosphate  (cytosol)

98. Gram positive cell wall biosynthesis
   0.05 Teichoic acid + 1.5 generic peptidoglycan (mass) => Cell Wall polymer  (cytosol)

99. Teichoic acid biosynthesis
   N-Acetyl-beta-D-mannosaminyl-1,4-N-acetyl-D- glucosaminyldiphosphoundecaprenol + CDPglycerol => CMP + Teichoic acid  (cytosol)

100. diacylglycerol kinase (n-C16:0), EC 2.7.1.107
   1,2-Diacyl-sn-glycerol dihexadecanoyl + ATP <=> 1,2-dihexadecanoyl-sn-glycerol 3-phosphate + ADP  (cytosol)

101. CDP-diacylglycerol synthetase (n-C16:0), EC 2.7.7.41
   CTP + 1,2-dihexadecanoyl-sn-glycerol 3-phosphate <=> PPi + H+ + CDP-1,2-dihexadecanoylglycerol  (cytosol)

102. myristoyl-UDP-glucosyltransferase (monoglucosyl)
   UDP-glucose + 1,2-Diacyl-sn-glycerol ditetradecanoyl <=> UDP + Monoglucosyl-1,2 dimyristoylglycerol  (cytosol)

103. myristoyl-UDP-glucosyltransferase (diglucosyl)
   Monoglucosyl-1,2 dimyristoylglycerol + UDP-glucose <=> Diglucosyl-1,2 dimyristoylglycerol + UDP  (cytosol)

104. nitrite oxidase
   O2 + 2 Nitrite => 2 H+ + 2 Nitrate  (cytosol)

105. palmitoyl-UDP-glucosyltransferase (monoglucosyl)
   UDP-glucose + 1,2-Diacyl-sn-glycerol dihexadecanoyl <=> UDP + Monoglucosyl-1,2 dipalmitoylglycerol  (cytosol)

106. palmitoyl-UDP-glucosyltransferase (diglucosyl)
   Monoglucosyl-1,2 dipalmitoylglycerol + UDP-glucose <=> Diglucosyl-1,2 dipalmitoylglycerol + UDP  (cytosol)

107. Fatty acid oxidation (Dodecanoate, Lauric Acid, C12:0)
   5 NADH + PPi + AMP + 6 Acetyl-CoA + 6 H+ + 5 FADH2 => 5 H2O + ATP + 5 NAD + 6 CoA + 5 FAD + ddca  (cytosol)

108. Hydrogen selenide:NADP+ oxidoreductase, EC 1.8.1.2
   3 H2O + 3 NADPH + Selenide <=> 3 NADP + 10 H+ + Selenite  (cytosol)

109. FA_Synth
   H2O + 7 ATP + 14 NADPH + 8 Acetyl-CoA + 6 H+ => 14 NADP + 7 ADP + 7 Phosphate + 8 CoA + Palmitate  (cytosol)

110. UDP-N-acetyl-D-glucosamine:protein-O-beta-N-acetyl-D-glucosaminyl transferase, EC 2.4.1.255
   [Protein]-L-serine + UDP-N-acetylglucosamine <=> [Protein]-3-O-(N-acetyl-D-glucosaminyl)-L-serine + UDP  (cytosol)
   Genes: mana:MAMMFC1_02625 or fmr:Fuma_03294

111. [protein]-3-O-(N-acetyl-D-glucosaminyl)-L-serine N-acetylglucosaminyl hydrolase, EC 3.2.1.169
   [Protein]-3-O-(N-acetyl-D-glucosaminyl)-L-serine + H2O <=> N-Acetyl-D-glucosamine + [Protein]-L-serine  (cytosol)

112. 4-Aminobenzoate Hydroxylase, EC 1.14.13.27
   O2 + 2 H+ + ABEE + NADH-P-OR-NOP <=> H2O + CO2 + p-Aminophenol + NAD(P)+  (cytosol)

113. (S)-1-pyrroline-5-carboxylate:NAD+ oxidoreductase, EC 1.5.1.12
   2 H2O + 1-Pyrroline-5-carboxylate + NAD(P)+ <=> L-Glutamate + H+ + NADH-P-OR-NOP  (cytosol)